Quinolate metabolism in Oryzias latipes

Class: Secondary metabolite metabolism. Proteins placed by automatic annotation (unreviewed entries).

Member: aminocarboxymuconate-semialdehyde decarboxylase (EC 4.1.1.45). Genes: acmsd (H2MV75)
  (2Z,4Z)-2-amino-3-carboxymuconate 6-semialdehyde + H(+) = 2-aminomuconate 6-semialdehyde + CO2 [RHEA:16557]
